MapMan bin: Cell wall organisation > hemicellulose > arabinogalactan > biosynthesis > beta-1,3-galactosyltransferase
Species: Chara braunii
Database: MapMan bin assignment (PLAZA 5.0)
Identifier: 21.2.5.1.1
Parent bin: Cell wall organisation > hemicellulose > arabinogalactan > biosynthesis

Genes assigned to this bin (2):
- CBR_g21748
- CBR_g23049
